Organism: Bradyrhizobium jicamae. Proteins placed by automatic annotation (unreviewed entries).

Sub-pathway: L-serine from 3-phospho-D-glycerate
Step 1 of 3: phosphoglycerate dehydrogenase (EC 1.1.1.95); 2-oxoglutarate reductase (EC 1.1.1.399). Genes: CQ12_23410 (A0A0R3KKD6)
  (2R)-3-phosphoglycerate + NAD(+) = 3-phosphooxypyruvate + NADH + H(+) [RHEA:12641]
  (R)-2-hydroxyglutarate + NAD(+) = 2-oxoglutarate + NADH + H(+) [RHEA:49612]
Step 2 of 3: phosphoserine transaminase (EC 2.6.1.52). Genes: CQ12_23420 (A0A0R3KKH2)
  O-phospho-L-serine + 2-oxoglutarate = 3-phosphooxypyruvate + L-glutamate [RHEA:14329]
Step 3 of 3: phosphoserine phosphatase (EC 3.1.3.3). Genes: CQ12_33725 (A0A0R3L714)
  O-phospho-L-serine + H2O = L-serine + phosphate [RHEA:21208]
  O-phospho-D-serine + H2O = D-serine + phosphate [RHEA:24873]

Pathway: L-serine biosynthesis (amino-acid biosynthesis) in Bradyrhizobium jicamae.
